Pathway: Two-component system - Rickettsiales endosymbiont of Stachyamoeba lipophora
KEGG pathway ren02020
Organism: Rickettsiales endosymbiont of Stachyamoeba lipophora (Prokaryotes > Bacteria > Alphaproteobacteria > unclassified Rickettsiales)
Derived from the reference map by orthology, which does not show that the pathway is active here.
Class: Environmental Information Processing > Signal transduction

Interactions and regulation (reference wiring, genes placed by orthology):
  Key: -> activation, -| inhibition, => induced expression, =| repressed expression, --- binding, -+- dissociation, ..> indirect effect, -/- lost interaction, ... state change.
  Potassium cation is linked to EF513_00290 [envZ] (relation type not given)
  EF513_00290 [envZ] -> EF513_00285 [ompR] (phosphorylation)
  Nitrogen is linked to EF513_02115 [ntrY] (relation type not given)
  EF513_02115 [ntrY] -> EF513_02110 [ntrX] (phosphorylation)
  EF513_01330 [divK] -> EF513_00805 [pleC]
  EF513_01330 [divK] -| EF513_03740 [cckA] (indirect effect)
  EF513_03740 [cckA] -> EF513_05285 [chpT] (phosphorylation)
  EF513_05285 [chpT] -> EF513_01490 [ctrA] (phosphorylation)
  EF513_00805 [pleC] -> EF513_01335 [pleD] (phosphorylation)
  EF513_01335 [pleD] is linked to 3',5'-Cyclic diGMP (relation type not given)

Genes:
  EF513_00880: DNA-binding response regulator [K07657]
  EF513_00305: hypothetical protein [K02040]
  EF513_00290: hypothetical protein [K07638; EC 2.7.13.3]
  EF513_00285: response regulator [K07659]
  EF513_03665: DegQ family serine endoprotease [K04771; EC 3.4.21.107]
  EF513_04765: hypothetical protein [K02406]
  motA (EF513_00930): flagellar motor stator protein MotA [K02556]
  EF513_01750: flagellar motor protein MotA [K02556]
  EF513_01140: heme A synthase [K02259; EC 1.17.99.9]
  dnaA (EF513_01075): chromosomal replication initiator protein DnaA [K02313]
  EF513_05820: peptidase M15 [K08641; EC 3.4.13.22]
  EF513_07680: D-alanyl-D-alanine dipeptidase [K08641; EC 3.4.13.22]
  EF513_01870: carbon storage regulator [K03563]
  EF513_04470: hypothetical protein [K02280]
  glnA (EF513_01780): type I glutamate--ammonia ligase [K01915; EC 6.3.1.2]
  EF513_02975: hypothetical protein [K01915; EC 6.3.1.2]
  EF513_02115: HAMP domain-containing protein [K13598; EC 2.7.13.3]
  EF513_02110: sigma-54-dependent Fis family transcriptional regulator [K13599]
  EF513_01805: acetyl-CoA C-acetyltransferase [K00626; EC 2.3.1.9]
  rpoN (EF513_02010): RNA polymerase sigma-54 factor [K03092]
  EF513_02435: response regulator [K03413]
  EF513_00805: sensor histidine kinase [K07716; EC 2.7.13.3]
  EF513_01335: PleD family two-component system response regulator [K02488; EC 2.7.7.65]
  EF513_01330: response regulator [K11443]
  EF513_03740: response regulator [K13587; EC 2.7.13.3]
  EF513_05285: hypothetical protein [K13588]
  EF513_01490: DNA-binding response regulator [K13584]
  petA (EF513_02355): ubiquinol-cytochrome c reductase iron-sulfur subunit [K00411; EC 7.1.1.8]
  EF513_02350: cytochrome b [K00412]
  EF513_02345: cytochrome c1 [K00413]
  EF513_04450: cytochrome c family protein [K08738]
  EF513_00420: cytochrome ubiquinol oxidase subunit I [K00425; EC 7.1.1.7]
  cydB (EF513_00415): cytochrome d ubiquinol oxidase subunit II [K00426; EC 7.1.1.7]
  EF513_04010: hypothetical protein [K12340]
